Propanoate degradation in Gemmata massiliana

Class: Organic acid metabolism. Proteins placed by automatic annotation (unreviewed entries).

Member: methylisocitrate lyase (EC 4.1.3.30). Genes: SOIL9_08410 (A0A6P2D8M0)
  (2S,3R)-3-hydroxybutane-1,2,3-tricarboxylate = pyruvate + succinate [RHEA:16809]
